Betaine biosynthesis via choline pathway in Corynebacterium durum F0235

Class: Amine and polyamine biosynthesis. Proteins placed by automatic annotation (unreviewed entries).

Sub-pathway: betaine aldehyde from choline (cytochrome c reductase route)
Step 1 of 1: choline dehydrogenase (EC 1.1.99.1). Genes: HMPREF9997_00663 (L1MKU5)
  choline + A = betaine aldehyde + AH2 [RHEA:17433]
